One subsystem of EMBL GEMs Micromonospora rosaria DSM 803, a genome-scale metabolic model of Micromonospora rosaria DSM 803: 5 reactions and 9 genes.
The model file names no subsystems; reactions are grouped by the subsystem or pathway that their identifiers have in BiGG, VMH, KEGG or MetaCyc, so a group may be only a fragment of its pathway.

1. Lacaldehyde reductase (R-propane-1,2-diol forming), EC 1.1.1.77
   H+ + D-Lactaldehyde + NADH <=> (R)-Propane-1,2-diol + NAD+  (cytosol)

2. Methylglyoxal synthase, EC 4.2.3.3
   Dihydroxyacetone phosphate => Methylglyoxal + Phosphate  (cytosol)
   Genes: WP_083978637.1 (can also be spontaneous)

3. Aldose reductase (methylglyoxal), EC 1.1.1.-
   H+ + Methylglyoxal + NADPH => Acetol + NADP+  (cytosol)
   Genes: WP_067359636.1 or WP_067362984.1 or WP_067367875.1 or WP_067371022.1 or WP_083978270.1

4. Lactoylglutathione lyase, EC 4.4.1.5
   Reduced glutathione + Methylglyoxal => (R)-S-Lactoylglutathione  (cytosol)
   Genes: WP_067369132.1

5. Hydroxyacylglutathione hydrolase, EC 3.1.2.6
   H2O + (R)-S-Lactoylglutathione => Reduced glutathione + H+ + D-Lactate  (cytosol)
   Genes: WP_067366154.1 or WP_067370996.1

Genes: WP_067359636.1, WP_067362984.1, WP_067367875.1, WP_067371022.1, WP_083978270.1, WP_067366154.1, WP_067370996.1, WP_067369132.1, WP_083978637.1

Subsystem: Methylglyoxal Metabolism